# A0A8I6ANC4
Organism: Rattus norvegicus (translated from human by orthology)
Identifier: A0A8I6ANC4

Regulation collected from pathway and interaction resources:
1. A0A0G2K8Y1 acts on A0A8I6ANC4 [PhosphoPoint, SPIKE; PMID 14743216, 17145710]
2. Csnk2a1 (Casein kinase II subunit alpha) activates A0A8I6ANC4 [ELM, PhosphoSite, SIGNOR, iPTMnet; PMID 22355754, 23410663]
3. Ripk3 acts on A0A8I6ANC4 [PhosphoPoint, SPIKE; PMID 14743216, 17145710]
4. A0A0G2JSI8 regulates transcription of A0A8I6ANC4 [HTRIdb; PMID 20610535]
5. Foxp3 regulates transcription of A0A8I6ANC4 [HTRIdb; PMID 20554955]
6. Nr1i2 (Nuclear receptor subfamily 1 group I member 2) induces transcription of A0A8I6ANC4 [TRRUST, DoRothEA confidence D; PMID 21072196]
7. Binding partners, no direction known: A6HYU3 [HINT, IntAct; PMID 26655834, 33961781, 35271311]